Virion - Ebolavirus, Lyssavirus and Morbillivirus - Seriola lalandi dorsalis (Yellowtail amberjack)
KEGG pathway slal03265
Organism: Seriola lalandi dorsalis (Yellowtail amberjack) (Eukaryotes > Animals > Fishes > other Teleostei)
The steps and any description are KEGG's general ones. This genome's genes are matched to them by orthology.
Class: Genetic Information Processing > Information processing in viruses

Genes:
  ngfra (111649062): tumor necrosis factor receptor superfamily member 16 [K02583]
  ngfrb (111652259): tumor necrosis factor receptor superfamily member 16 [K02583]
  nradd (111652723): tumor necrosis factor receptor superfamily member 16 [K02583]
  111661910: membrane cofactor protein-like isoform X1 [K04007]
  chrna1 (111644592): nicotinic acetylcholine receptor alpha-1 [K04803]
  chrna1 (111654621): nicotinic acetylcholine receptor alpha-1 [K04803]
  111651919: neural cell adhesion molecule 1-like isoform X1 [K06491]
  ncam3 (111658118): neural cell adhesion molecule 1-like [K06491]
  nectin4a (111646967): poliovirus receptor-related 4 [K06593]
  nectin4b (111668389): poliovirus receptor-related 4 [K06593]
  npc1 (111652948): Niemann-Pick C1 protein [K12385]
